Pathway: Phosphotransferase system (PTS) - Sphingomonas xanthus
KEGG pathway sxa02060
Organism: Sphingomonas xanthus (Prokaryotes > Bacteria > Alphaproteobacteria > Sphingomonas)
The steps and any description are KEGG's general ones. This genome's genes are matched to them by orthology.
Class: Environmental Information Processing > Membrane transport

## Interactions and regulation (reference wiring, genes placed by orthology)
Key: -> activation, -| inhibition, => induced expression, =| repressed expression, --- binding, -+- dissociation, ..> indirect effect, -/- lost interaction, ... state change.
FMM02_09915 [ptsH] -> FMM02_09920 [manXa] (phosphorylation)
FMM02_09920 [manXa] is linked to D-Mannose 6-phosphate (relation type not given)
D-Mannose is linked to FMM02_09920 [manXa] (relation type not given)
Nitrogen is linked to FMM02_06015 [ptsN] (relation type not given)

## Genes
FMM02_09915: HPr family phosphocarrier protein [K02784]
FMM02_09920: PTS sugar transporter subunit IIA [K02793; EC 2.7.1.191]
ptsP (FMM02_04250): phosphoenolpyruvate--protein phosphotransferase [K08484; EC 2.7.3.9]
FMM02_06015: PTS lactose transporter subunit IIC [K02806; EC 2.7.1.-]
